Organism: Castellaniella defragrans 65Phen. Proteins placed by automatic annotation (unreviewed entries).

Member: pyruvate, water dikinase (EC 2.7.9.2). Genes: BN940_09966 (W8WXG2)
  pyruvate + ATP + H2O = phosphoenolpyruvate + AMP + phosphate + 2 H(+) [RHEA:11364]
Member: glucose-6-phosphate isomerase (EC 5.3.1.9). Genes: pgi (BN940_00186, W8WS62)
  alpha-D-glucose 6-phosphate = beta-D-fructose 6-phosphate [RHEA:11816]
Member: triose-phosphate isomerase (EC 5.3.1.1). Genes: tpiA (BN940_13771, W8X507)
  D-glyceraldehyde 3-phosphate = dihydroxyacetone phosphate [RHEA:18585]

Pathway: gluconeogenesis (carbohydrate biosynthesis) in Castellaniella defragrans 65Phen.
